Non-phosphorylated Entner-Doudoroff pathway in Parasphingopyxis algicola JCM 31719

Genome GCF_013378075.1 (Alphaproteobacteria); 7 of 11 orthologous groups present.

- Gdh, Glucose 1-dehydrogenase (COG1063; EC 1.1.1.47): HFP57_RS06945 (WP_176869104.1, 311 aa), HFP57_RS07010 (WP_246263462.1, 353 aa)
- Gld, Glucose 1-dehydrogenase (COG2303; EC 1.1.5.9): HFP57_RS07340 (WP_176869171.1, 547 aa), HFP57_RS07705 (WP_176869238.1, 558 aa), HFP57_RS10620 (WP_176869745.1, 534 aa)
- Gnl, Gluconolactonase (COG3386; EC 3.1.1.17): HFP57_RS15855 (WP_176870690.1, 353 aa), HFP57_RS16625 (WP_176870843.1, 305 aa)
- GntF, Gluconate kinase (COG1070; EC 2.7.1.12): HFP57_RS06690 (WP_176869055.1, 472 aa)
- Gad, Gluconate dehydratase (COG4948; EC 4.2.1.39): HFP57_RS08465 (WP_176869370.1, 397 aa), HFP57_RS16185 (WP_176870749.1, 393 aa)
- CutA, Glyceraldehyde dehydrogenase large chain (COG1529; EC 1.2.99.8): HFP57_RS13850 (WP_176870337.1, 747 aa)
- CutC, Glyceraldehyde dehydrogenase small chain (COG2080; EC 1.2.99.8): HFP57_RS09835 (WP_176869603.1, 192 aa)
Not found in this genome: GntK (COG3265), CutB (COG1319), GckA (COG2379), GarK (COG1929)
